S-adenosyl-L-methionine biosynthesis in Spiroplasma taiwanense CT-1

Class: Amino-acid biosynthesis. Proteins placed by automatic annotation (unreviewed entries).

Sub-pathway: S-adenosyl-L-methionine from L-methionine
Step 1 of 1: methionine adenosyltransferase (EC 2.5.1.6). Genes: metK (STAIW_v1c09170, S5MCQ9)
  L-methionine + ATP + H2O = S-adenosyl-L-methionine + phosphate + diphosphate [RHEA:21080]
